Roseitalea-porphyridii (paromita98/RECONSTRUCTION-OF-GENOME-SCALE-METABOLIC-MODEL): tRNA charging
Organism: Roseitalea porphyridii
20 reactions and 21 genes.

1. L-Tyrosine:tRNA(Tyr) ligase (AMP-forming) (rxn06280_c0), EC 6.1.1.1
   ATP + L-Tyrosine + tRNA(Tyr) <=> PPi + H+ + AMP + L-Tyrosyl-tRNA(Tyr)  (cytosol)
   Genes: NZ_CP036532_1_1990662_1991909

2. L-Alanine:tRNA(Ala) ligase (AMP-forming) (rxn06300_c0), EC 6.1.1.7
   ATP + L-Alanine + tRNA(Ala) <=> PPi + H+ + AMP + L-Alanyl-tRNA  (cytosol)
   Genes: NZ_CP036532_1_2141400_2138755

3. L-Arginine:tRNA(Arg) ligase (AMP-forming) (rxn06432_c0), EC 6.1.1.19
   ATP + L-Arginine + tRNA(Arg) <=> PPi + H+ + AMP + L-Arginyl-tRNA  (cytosol)
   Genes: NZ_CP036532_1_2161177_2159537

4. L-Asparagine:tRNA(Asn) ligase (AMP-forming) (rxn06434_c0), EC 6.1.1.22
   ATP + L-Asparagine + tRNA(Asn) <=> PPi + H+ + AMP + Asn-tRNA(Asn)  (cytosol)

5. L-Cysteine:tRNA(Cys) ligase (AMP-forming) (rxn06435_c0), EC 6.1.1.16
   ATP + L-Cysteine + tRNA(Cys) <=> PPi + H+ + AMP + L-Cysteinyl-tRNA(Cys)  (cytosol)
   Genes: NZ_CP036532_1_1304220_1305662

6. L-Glutamine:tRNA(Gln) ligase (AMP-forming) (rxn06437_c0), EC 6.1.1.18
   ATP + L-Glutamine + tRNA(Gln) <=> PPi + H+ + AMP + Gln-tRNA(Gln)  (cytosol)

7. Glycine:tRNA(Gly) ligase (AMP-forming) (rxn06438_c0), EC 6.1.1.14
   ATP + Glycine + tRNA(Gly) => PPi + H+ + AMP + Glycyl-tRNA(Gly)  (cytosol)
   Genes: NZ_CP036532_1_964997_965884 and NZ_CP036532_1_969262_971784

8. L-Histidine:tRNA(His) ligase (AMP-forming) (rxn06439_c0), EC 6.1.1.21
   ATP + L-Histidine + tRNA(His) <=> PPi + H+ + AMP + L-Histidyl-tRNA(His)  (cytosol)
   Genes: NZ_CP036532_1_486907_485393

9. L-Isoleucine:tRNA(Ile) ligase (AMP-forming) (rxn06440_c0), EC 6.1.1.5
   ATP + L-Isoleucine + tRNA(Ile) => PPi + H+ + AMP + L-Isoleucyl-tRNA(Ile)  (cytosol)
   Genes: NZ_CP036532_1_464725_461585

10. L-Leucine:tRNA(Leu) ligase (AMP-forming) (rxn06441_c0), EC 6.1.1.4
   ATP + L-Leucine + tRNA(Leu) <=> PPi + H+ + AMP + L-Leucyl-tRNA  (cytosol)
   Genes: NZ_CP036532_1_159625_162216

11. L-Methionine:tRNAMet ligase (AMP-forming) (rxn06443_c0), EC 6.1.1.10
   ATP + L-Methionine + tRNA(Met) <=> PPi + H+ + AMP + L-Methionyl-tRNA  (cytosol)
   Genes: NZ_CP036532_1_1835683_1834160

12. L-Phenylalanine:tRNA(Ala) ligase (AMP-forming) (rxn06444_c0), EC 6.1.1.20
   ATP + L-Phenylalanine + tRNA(Phe) <=> PPi + H+ + AMP + L-Phenylalanyl-tRNA(Phe)  (cytosol)
   Genes: NZ_CP036532_1_278474_276075 and NZ_CP036532_1_280072_279002

13. L-Proline:tRNA(Pro) ligase (AMP-forming) (rxn06445_c0), EC 6.1.1.15
   ATP + L-Proline + tRNA(Pro) <=> PPi + 2 H+ + AMP + L-Prolyl-tRNA(Pro)  (cytosol)
   Genes: NZ_CP036532_1_1513330_1514646

14. L-Serine:tRNA(Ser) ligase (AMP-forming) (rxn06446_c0), EC 6.1.1.11
   ATP + L-Serine + tRNA(Ser) <=> PPi + 2 H+ + AMP + L-Seryl-tRNA(Ser)  (cytosol)
   Genes: NZ_CP036532_1_2149964_2148690

15. L-Threonine:tRNA(Thr) ligase (AMP-forming) (rxn06447_c0), EC 6.1.1.3
   ATP + L-Threonine + tRNA(Thr) <=> PPi + 2 H+ + AMP + L-Threonyl-tRNA(Thr)  (cytosol)
   Genes: NZ_CP036532_1_2018798_2016870

16. L-Tryptophan -tRNA(Trp) ligase (AMP-forming) (rxn06448_c0), EC 6.1.1.2
   ATP + L-Tryptophan + tRNA(Trp) => PPi + H+ + AMP + L-Tryptophanyl-tRNA(Trp)  (cytosol)
   Genes: NZ_CP036532_1_617840_616794

17. L-Valine:tRNAVal ligase (AMP-forming) (rxn06449_c0), EC 6.1.1.9
   ATP + L-Valine + tRNA(Val) <=> PPi + H+ + AMP + L-Valyl-tRNA(Val)  (cytosol)
   Genes: NZ_CP036532_1_1641642_1644377

18. L-Aspartate:tRNA(Asp) ligase (AMP-forming) (rxn06936_c0), EC 6.1.1.23, 6.1.1.12
   ATP + L-Aspartate + tRNA(Asp) <=> PPi + H+ + AMP + L-Aspartyl-tRNA(Asp)  (cytosol)
   Genes: NZ_CP036532_1_1377279_1379063

19. L-Glutamate:tRNA(Glu) ligase (AMP-forming) (rxn06937_c0), EC 6.1.1.17
   ATP + L-Glutamate + tRNA-Glu => PPi + H+ + AMP + L-Glutamyl-tRNA-Glu  (cytosol)
   Genes: NZ_CP036532_1_1794724_1793327 or NZ_CP036532_1_2194047_2193016

20. Lysyl-tRNA synthetase (rxn08857_c0), EC 6.1.1.6
   ATP + L-Lysine + tRNA(Lys) <=> PPi + H+ + AMP + L-Lysine-tRNA (Lys)  (cytosol)
   Genes: NZ_CP036532_1_386696_385038

Genes: NZ_CP036532_1_1990662_1991909, NZ_CP036532_1_2141400_2138755, NZ_CP036532_1_2161177_2159537, NZ_CP036532_1_1304220_1305662, NZ_CP036532_1_964997_965884, NZ_CP036532_1_969262_971784, NZ_CP036532_1_486907_485393, NZ_CP036532_1_464725_461585, NZ_CP036532_1_159625_162216, NZ_CP036532_1_1835683_1834160, NZ_CP036532_1_278474_276075, NZ_CP036532_1_280072_279002, NZ_CP036532_1_1513330_1514646, NZ_CP036532_1_2149964_2148690, NZ_CP036532_1_2018798_2016870, NZ_CP036532_1_617840_616794, NZ_CP036532_1_1641642_1644377, NZ_CP036532_1_1377279_1379063, NZ_CP036532_1_1794724_1793327, NZ_CP036532_1_2194047_2193016, NZ_CP036532_1_386696_385038